D-ribose degradation in Leucobacter triazinivorans

Class: Carbohydrate metabolism. Proteins placed by automatic annotation (unreviewed entries).

Sub-pathway: D-ribose 5-phosphate from beta-D-ribopyranose
Step 2 of 2: ribokinase (EC 2.7.1.15). Genes: rbsK (EVS81_07305, A0A4V0Z1J8)
  D-ribose + ATP = D-ribose 5-phosphate + ADP + H(+) [RHEA:13697]
